Lipopolysaccharide biosynthesis - Chlamydia trachomatis A2497
KEGG pathway cra00540
Organism: Chlamydia trachomatis A2497 (Prokaryotes > Bacteria > Chlamydiota > Chlamydia)
Projected from a reference pathway through KEGG orthologs, so not all of it need apply to this organism.
Class: Metabolism > Glycan biosynthesis and metabolism

[KDO2-lipid A biosynthesis, Raetz pathway, LpxL-LpxM type (module M00060, partly present)]
1. UDP-N-acetyl-alpha-D-glucosamine => UDP-3-O-(3-hydroxytetradecanoyl)-N-acetylglucosamine. (3R)-3-Hydroxytetradecanoyl-[acyl-carrier protein] + UDP-N-acetyl-alpha-D-glucosamine <=> Acyl-carrier protein + UDP-3-O-(3-hydroxytetradecanoyl)-N-acetylglucosamine (R04567, EC 2.3.1.129). Catalysed by UDP-N-acetylglucosamine acyltransferase: CTO_0580.
2. UDP-3-O-(3-hydroxytetradecanoyl)-N-acetylglucosamine => UDP-3-O-(3-hydroxytetradecanoyl)-D-glucosamine. UDP-3-O-(3-hydroxytetradecanoyl)-N-acetylglucosamine + H2O <=> UDP-3-O-(3-hydroxytetradecanoyl)-D-glucosamine + Acetate (R04587, EC 3.5.1.108). Catalysed by UDP-3-O-[3-hydroxymyristoyl] N-acetylglucosamine deacetylase: CTO_0582.
3. UDP-3-O-(3-hydroxytetradecanoyl)-D-glucosamine => UDP-2,3-bis(3-hydroxytetradecanoyl)glucosamine. UDP-3-O-(3-hydroxytetradecanoyl)-D-glucosamine + (3R)-3-Hydroxytetradecanoyl-[acyl-carrier protein] <=> UDP-2,3-bis(3-hydroxytetradecanoyl)glucosamine + Acyl-carrier protein (R04550, EC 2.3.1.191). Catalysed by UDP-3-O-[3-hydroxymyristoyl] glucosamine N-acyltransferase: CTO_0265.
4. UDP-2,3-bis(3-hydroxytetradecanoyl)glucosamine => Lipid X. Reaction R04549. No gene is listed for this step.
5. UDP-2,3-bis(3-hydroxytetradecanoyl)glucosamine + Lipid X => Lipid A disaccharide. UDP-2,3-bis(3-hydroxytetradecanoyl)glucosamine + Lipid X <=> UDP + Lipid A disaccharide (R04606, EC 2.4.1.182). Catalysed by lipid-A-disaccharide synthase: CTO_0446.
6. Lipid A disaccharide => 2,3,2'3'-Tetrakis(3-hydroxytetradecanoyl)-D-glucosaminyl-1,6-beta-D-glucosamine 1,4'-bisphosphate. ATP + Lipid A disaccharide <=> ADP + 2,3,2'3'-Tetrakis(3-hydroxytetradecanoyl)-D-glucosaminyl-1,6-beta-D-glucosamine 1,4'-bisphosphate (R04657, EC 2.7.1.130). Catalysed by tetraacyldisaccharide 4'-kinase: CTO_0437.
7. 2,3,2'3'-Tetrakis(3-hydroxytetradecanoyl)-D-glucosaminyl-1,6-beta-D-glucosamine 1,4'-bisphosphate => 3-Deoxy-D-manno-octulosonyl-lipid IV(A). 2,3,2'3'-Tetrakis(3-hydroxytetradecanoyl)-D-glucosaminyl-1,6-beta-D-glucosamine 1,4'-bisphosphate + CMP-3-deoxy-D-manno-octulosonate <=> 3-Deoxy-D-manno-octulosonyl-lipid IV(A) + CMP (R04658, EC 2.4.99.12). Catalysed by 3-deoxy-D-manno-octulosonic-acid transferase: CTO_0228.
8. 3-Deoxy-D-manno-octulosonyl-lipid IV(A) => KDO2-lipid IVA. 3-Deoxy-D-manno-octulosonyl-lipid IV(A) + CMP-3-deoxy-D-manno-octulosonate <=> KDO2-lipid IVA + CMP (R05074, EC 2.4.99.13). Catalysed by 3-deoxy-D-manno-octulosonic-acid transferase: CTO_0228.
9. KDO2-lipid IVA => Lauroyl-KDO2-lipid IV(A). Dodecanoyl-[acyl-carrier protein] + KDO2-lipid IVA <=> Lauroyl-KDO2-lipid IV(A) + Acyl-carrier protein (R05146, EC 2.3.1.241). Catalysed by Kdo2-lipid IVA lauroyltransferase/acyltransferase: CTO_0011.
10. Lauroyl-KDO2-lipid IV(A) => KDO2-lipid A. Reaction R05075. No gene is listed for this step.

[Further reactions]
  D-Arabinose 5-phosphate => 3-Deoxy-D-manno-octulosonate 8-phosphate. 3-Deoxy-D-manno-octulosonate 8-phosphate + Orthophosphate <=> Phosphoenolpyruvate + D-Arabinose 5-phosphate + H2O (R03254, EC 2.5.1.55). Catalysed by 2-dehydro-3-deoxyphosphooctonate aldolase (KDO 8-P synthase): CTO_0711.
  3-Deoxy-D-manno-octulosonate => CMP-3-deoxy-D-manno-octulosonate. CTP + 3-Deoxy-D-manno-octulosonate <=> Diphosphate + CMP-3-deoxy-D-manno-octulosonate (R03351, EC 2.7.7.38). Catalysed by 3-deoxy-manno-octulosonate cytidylyltransferase (CMP-KDO synthetase): CTO_0200.
  Octadecanoyl-[acyl-carrier protein] + H. pylori KDO2-lipid IVA <=> Stearoyl-KDO2-lipid IVA + Acyl-carrier protein (R12193, EC 2.3.1.-). Catalysed by Kdo2-lipid IVA lauroyltransferase/acyltransferase: CTO_0011.
  D-Arabinose 5-phosphate <=> D-Ribulose 5-phosphate (R01530, EC 5.3.1.13). Catalysed by arabinose-5-phosphate isomerase: CTO_0434.
  3-Deoxy-D-manno-octulosonyl-lipid IV(A) + CMP-3-deoxy-D-manno-octulosonate <=> Di[3-deoxy-D-manno-octulosonyl]-lipid IV(A) + CMP (R06285, EC 2.4.99.13). Catalysed by 3-deoxy-D-manno-octulosonic-acid transferase: CTO_0228.
